Entner-Doudoroff pathway in Pseudarthrobacter chlorophenolicus A6

Genome GCF_000022025.1 (Actinomycetota); 1 of 1 orthologous groups present.

- Eda, 2-keto-3-deoxy-6-phosphogluconate aldolase (COG0800; EC 4.1.2.14): ACHL_RS05075 (WP_015936224.1, 208 aa), ACHL_RS18515 (WP_015938845.1, 215 aa)
  2-dehydro-3-deoxy-6-phospho-D-gluconate = D-glyceraldehyde 3-phosphate + pyruvate
